Pyrimidine biosynthesis in Pararhizobium T808

Genome GCF_029277445.1 (Alphaproteobacteria); 10 of 10 orthologous groups present.

- PyrB, Asparta (COG0540; Hte carbamoyltransferase, catalytic subunit): PYR65_RS15095 (WP_276118558.1, 313 aa)
- PyrC, Dihydroorotase (COG0418; EC 3.5.2.3): PYR65_RS20255 (WP_276119269.1, 350 aa)
- AllB, Dihydroorotase (COG0044; EC 3.5.2.3): PYR65_RS08065 (WP_276120590.1, 484 aa), PYR65_RS09830 (WP_276120837.1, 459 aa), PYR65_RS15100 (WP_060641191.1, 427 aa), PYR65_RS23315 (WP_276121785.1, 466 aa)
- PyrD, Dihydroorotate dehydrogenase (COG0167; EC 1.3.5.2): PYR65_RS08090 (WP_060639746.1, 437 aa), PYR65_RS19865 (WP_276119216.1, 362 aa)
- PyrE, Orotate phosphoribosyltransferase (COG0461; EC 2.4.2.10): PYR65_RS20240 (WP_276119266.1, 232 aa)
- PyrF, Orotidine-5'-phosphate decarboxylase (COG0284; EC 4.1.1.23): PYR65_RS21030 (WP_276119375.1, 237 aa)
- Adk, Adenylate kinase (COG0563; EC 2.7.4.3): PYR65_RS14240 (WP_276118470.1, 188 aa), PYR65_RS14700 (WP_060638387.1, 198 aa)
- PyrH, Uridylate kinase (COG0528; EC 2.7.4.22): PYR65_RS13995 (WP_060638270.1, 240 aa)
- Ndk, Nucleoside diphosphate kinase (COG0105; EC 2.7.4.6): PYR65_RS15895 (WP_037108924.1, 140 aa)
- PyrG, CTP synthase (UTP-ammonia lyase) (COG0504; EC 6.3.4.2): PYR65_RS14345 (WP_060638409.1, 545 aa)
